Cell cycle organisation > DNA replication > elongation > DNA-tracking platform > PCNA sliding clamp loader complex
Micromonas commoda, MapMan bin assignment (PLAZA 5.0)

Identifier: 13.2.3.4.2
Parent bin: Cell cycle organisation > DNA replication > elongation > DNA-tracking platform
Child terms with annotated genes: Cell cycle organisation > DNA replication > elongation > DNA-tracking platform > PCNA sliding clamp loader complex > component RFC1 (1); Cell cycle organisation > DNA replication > elongation > DNA-tracking platform > PCNA sliding clamp loader complex > component RFC2 (1); Cell cycle organisation > DNA replication > elongation > DNA-tracking platform > PCNA sliding clamp loader complex > component RFC3 (1); Cell cycle organisation > DNA replication > elongation > DNA-tracking platform > PCNA sliding clamp loader complex > component RFC4 (1); Cell cycle organisation > DNA replication > elongation > DNA-tracking platform > PCNA sliding clamp loader complex > component RFC5 (1)

Cell cycle organisation > DNA replication > elongation > DNA-tracking platform > PCNA sliding clamp loader complex > component RFC1 (1):
- MCO16G356

Cell cycle organisation > DNA replication > elongation > DNA-tracking platform > PCNA sliding clamp loader complex > component RFC2 (1):
- MCO01G698

Cell cycle organisation > DNA replication > elongation > DNA-tracking platform > PCNA sliding clamp loader complex > component RFC3 (1):
- MCO13G013

Cell cycle organisation > DNA replication > elongation > DNA-tracking platform > PCNA sliding clamp loader complex > component RFC4 (1):
- MCO10G401

Cell cycle organisation > DNA replication > elongation > DNA-tracking platform > PCNA sliding clamp loader complex > component RFC5 (1):
MCO13G571
